CDP-diacylglycerol biosynthesis in Sphingomonas leidyi

Class: Phospholipid metabolism. Proteins placed by automatic annotation (unreviewed entries).

Sub-pathway: CDP-diacylglycerol from sn-glycerol 3-phosphate
Step 3 of 3: phosphatidate cytidylyltransferase (EC 2.7.7.41). Genes: FHR20_001701 (A0A7X5ZV51)
  a 1,2-diacyl-sn-glycero-3-phosphate + CTP + H(+) = a CDP-1,2-diacyl-sn-glycerol + diphosphate [RHEA:16229]
